# Vesicle trafficking > endocytic trafficking > ESCRT-mediated sorting > ESCRT-I complex

Organism: Ceratophyllum demersum
Source: MapMan bin assignment (PLAZA 5.0)

Vesicle trafficking > endocytic trafficking > ESCRT-mediated sorting > ESCRT-I complex > component VPS23 (2):
CDE02G2097 CDE08G0623

Vesicle trafficking > endocytic trafficking > ESCRT-mediated sorting > ESCRT-I complex > component VPS28 (3):
- CDE02G0963
- CDE02G3166
- CDE11G0918

Vesicle trafficking > endocytic trafficking > ESCRT-mediated sorting > ESCRT-I complex > component VPS37 (2):
CDE05G1858, CDE11G0254

Vesicle trafficking > endocytic trafficking > ESCRT-mediated sorting > ESCRT-I complex > auxiliary VPS23-interacting component SH3P2 (2):
CDE07G1218, CDE08G1542

Identifier: 22.4.1.1
Parent bin: Vesicle trafficking > endocytic trafficking > ESCRT-mediated sorting
Child terms with annotated genes: Vesicle trafficking > endocytic trafficking > ESCRT-mediated sorting > ESCRT-I complex > component VPS23 (2); Vesicle trafficking > endocytic trafficking > ESCRT-mediated sorting > ESCRT-I complex > component VPS28 (3); Vesicle trafficking > endocytic trafficking > ESCRT-mediated sorting > ESCRT-I complex > component VPS37 (2); Vesicle trafficking > endocytic trafficking > ESCRT-mediated sorting > ESCRT-I complex > auxiliary VPS23-interacting component SH3P2 (2)
